L-valine biosynthesis in Dentipellis fragilis

Class: Amino-acid biosynthesis. Proteins placed by automatic annotation (unreviewed entries).

Sub-pathway: L-valine from pyruvate
Step 1 of 4: acetolactate synthase (EC 2.2.1.6). Genes: EVG20_g7601 (A0A4Y9YES1)
  2 pyruvate + H(+) = (2S)-2-acetolactate + CO2 [RHEA:25249]
Step 3 of 4: dihydroxy-acid dehydratase (EC 4.2.1.9). Genes: EVG20_g2341 (A0A4Y9ZBA3)
  (2R)-2,3-dihydroxy-3-methylbutanoate = 3-methyl-2-oxobutanoate + H2O [RHEA:24809]
  (2R,3R)-2,3-dihydroxy-3-methylpentanoate = (S)-3-methyl-2-oxopentanoate + H2O [RHEA:27694]

Not placed at a step:
Other members. Genes: EVG20_g6589 (A0A4Y9YKU7), EVG20_g1986 (A0A4Y9ZC74)
